# Lysosome - Chelonus insularis
KEGG pathway cins04142
Organism: Chelonus insularis (Eukaryotes > Animals > Insects > Hymenoptera)
Projected from a reference pathway through KEGG orthologs, so not all of it need apply to this organism.
Class: Cellular Processes > Transport and catabolism

Lysosomes are membrane-delimited organelles in animal cells serving as the cell's main digestive compartment to which all sorts of macromolecules are delivered for degradation. They contain more than 40 hydrolases in an acidic environment (pH of about 5). After synthesis in the ER, lysosomal enzymes are decorated with mannose-6-phosphate residues, which are recognized by mannose-6-phosphate receptors in the trans-Golgi network. They are packaged into clathrin-coated vesicles and are transported to late endosomes. Substances for digestion are acquired by the lysosomes via a series of processes including endocytosis, phagocytosis, and autophagy.

## Genes
- Chc (118073548): clathrin heavy chain isoform X1 [K04646]
- AP-2alpha (118066118): AP-2 complex subunit alpha [K11824]
- AP-2mu (118064360): AP-2 complex subunit mu [K11826]
- AP-2sigma (118074789): AP-2 complex subunit sigma isoform X1 [K11827]
- garnet (118071982): AP-3 complex subunit delta-1 [K12396]
- rb (118069321): AP-3 complex subunit beta-2 [K12397]
- carmine (118070554): AP-3 complex subunit mu-1 [K12398]
- or (118071954): AP-3 complex subunit sigma-2 isoform X1 [K12399]
- Blos1 (118070635): biogenesis of lysosome-related organelles complex 1 subunit 1 [K20185]
- Blos2 (118073798): biogenesis of lysosome-related organelles complex 1 subunit 2 [K16750]
- Blos3 (118065781): uncharacterized protein LOC118065781 [K20186]
- Muted (118069140): biogenesis of lysosome-related organelles complex 1 subunit 5 [K20187]
- Pldn (118073733): biogenesis of lysosome-related organelles complex 1 subunit 6 isoform X1 [K20188]
- Snapin (118074231): SNAPIN protein homolog [K20002]
- Dysb (118071601): dysbindin protein homolog isoform X1 [K20189]
- 118071696: formylglycine-generating enzyme isoform X1 [K13444; EC 1.8.3.7]
- AP-1gamma (118073715): AP-1 complex subunit gamma-1 isoform X1 [K12391]
- AP-1-2beta (118074404): AP-1 complex subunit beta-1 isoform X1 [K12392]
- AP-1mu (118067979): AP-1 complex subunit mu-1 [K12393]
- AP-1sigma (118065076): AP-1 complex subunit sigma-2 [K12394]
- Cln3 (118063866): battenin [K12389]
- Vps29 (118070681): vacuolar protein sorting-associated protein 29 [K18467]
- Vps35 (118073206): vacuolar protein sorting-associated protein 35 isoform X1 [K18468]
- Vps26 (118069720): vacuolar protein sorting-associated protein 26B-like isoform X1 [K18466]
- Rab7 (118069692): ras-related protein rab7 [K07897; EC 3.6.5.2]
- 118065723: V-type proton ATPase catalytic subunit A-like [K02145; EC 7.1.2.2]
- 118067179: V-type proton ATPase catalytic subunit A [K02145; EC 7.1.2.2]
- Vha55 (118073499): V-type proton ATPase subunit B [K02147]
- Vha44 (118071467): V-type proton ATPase subunit C isoform X1 [K02148]
- Vha36-1 (118068439): V-type proton ATPase subunit D [K02149]
- Vha26 (118072675): V-type proton ATPase subunit E [K02150]
- Vha14-1 (118070652): V-type proton ATPase subunit F isoform X1 [K02151]
- Vha13 (118065057): V-type proton ATPase subunit G [K02152]
- VhaSFD (118072691): V-type proton ATPase subunit H isoform X1 [K02144]
- Vha100-1 (118069152): V-type proton ATPase 116 kDa subunit a isoform X1 [K02154]
- Vha100-2 (118070415): V-type proton ATPase 116 kDa subunit a-like isoform X1 [K02154]
- VhaPPA1-1 (118070318): V-type proton ATPase 21 kDa proteolipid subunit [K03661]
- Vha16 (118072685): V-type proton ATPase 16 kDa proteolipid subunit [K02155]
- VhaAC39-1 (118069271): V-type proton ATPase subunit d [K02146]
- 118066099: V-type proton ATPase subunit e 2-like [K02153]
- Rbcn-3A (118066762): dmX-like protein 2 isoform X1 [K24155]
- rogdi (118072537): protein rogdi isoform X1 [K24628]
- Rbcn-3B (118066706): WD repeat-containing protein 7 isoform X1 [K24738]
- mtd (118067319): nuclear receptor coactivator 7 isoform X1 [K25442]
- 118065811: lysosome-associated membrane glycoprotein 5 [K28774]
- 118072934: CD63 antigen-like [K06497]
- 118072935: CD63 antigen [K06497]
- Vamp7 (118071875): vesicle-associated membrane protein 7 [K08515]
- Arl8 (118069349): ADP-ribosylation factor-like protein 8B [K07955]
- Vps11 (118069483): vacuolar protein sorting-associated protein 11 homolog [K20179]
- Vps16A (118068071): LOW QUALITY PROTEIN: vacuolar protein sorting-associated protein 16 homolog [K20180]
- dor (118068760): vacuolar protein sorting-associated protein 18 homolog isoform X1 [K20181]
- car (118067507): vacuolar protein sorting-associated protein 33A [K20182]
- Vps39 (118068493): vam6/Vps39-like protein [K20183]
- lt (118073702): vacuolar protein sorting-associated protein 41 homolog [K20184]
- 118073350: kxDL motif-containing protein CG10681 isoform X1 [K20818]
- BORCS5 (118066851): LOW QUALITY PROTEIN: BLOC-1-related complex subunit 5 [K20819]
- BORCS7 (118068319): BLOC-1-related complex subunit 7 [K20821]
- 118066919: BLOC-1-related complex subunit 8 homolog [K20822]
- Tor (118065014): serine/threonine-protein kinase mTOR [K07203; EC 2.7.11.1]
- raptor (118063857): regulatory-associated protein of mTOR isoform X1 [K07204]
- Lst8 (118074618): target of rapamycin complex subunit lst8 [K08266]
- Tti1 (118065072): TELO2-interacting protein 1 homolog [K20403]
- RagA-B (118073116): ras-related GTP-binding protein A [K16185]
- RagC-D (118069560): ras-related GTP-binding protein C isoform X1 [K16186]
- Lamtor1 (118071138): ragulator complex protein LAMTOR1 [K20397]
- Lamtor2 (118064178): ragulator complex protein LAMTOR2 homolog [K20398]
- Lamtor3 (118074076): ragulator complex protein LAMTOR3-A [K04370]
- 118065204: ragulator complex protein LAMTOR4 homolog [K20399]
- 118070458: ragulator complex protein LAMTOR4 homolog [K20399]
- 118068277: MTOR-associated protein MEAK7 [K27947]
- anchor (118073198): integral membrane protein GPR155 [K28455]
- FIG4 (118074062): polyphosphoinositide phosphatase isoform X1 [K22913; EC 3.1.3.-]
- 118065286: heparan-alpha-glucosaminide N-acetyltransferase-like [K10532; EC 2.3.1.78]
- 118072884: heparan-alpha-glucosaminide N-acetyltransferase-like [K10532; EC 2.3.1.78]
- 118063827: mucolipin-3-like [K04994]
- Mvl (118070293): LOW QUALITY PROTEIN: protein Malvolio [K21398]
- Cln7 (118073058): major facilitator superfamily domain-containing protein 8 [K12307]
- ClC-b (118065135): H(+)/Cl(-) exchange transporter 7 [K05016]
- Tpcn1 (118071499): two pore calcium channel protein 1-like isoform X1 [K16896]
- 118067868: NPC intracellular cholesterol transporter 1 homolog 1b-like [K12385]
- Npc1a (118070978): NPC intracellular cholesterol transporter 1 isoform X1 [K12385]
- 118068381: NPC intracellular cholesterol transporter 2 homolog a-like [K13443]
- 118069408: MD-2-related lipid-recognition protein-like [K13443]
- 118070910: ATP-binding cassette sub-family A member 5-like [K05648]
- 118069906: vacuolar protein sorting-associated protein 13A-like [K19525]
- Osbp (118070928): oxysterol-binding protein 1 isoform X1 [K20456]
- 118071700: oxysterol-binding protein-related protein 2 [K20174]
- Ent1 (118064282): equilibrative nucleoside transporter 3 [K15014]
- Ent2 (118074787): equilibrative nucleoside transporter 1 [K15014]
- 118064528: proton-coupled amino acid transporter-like protein pathetic isoform X1 [K14209]
- path (118071824): proton-coupled amino acid transporter-like protein pathetic [K14209]
- 118073779: proton-coupled amino acid transporter-like protein CG1139 [K14209]
- 118073828: proton-coupled amino acid transporter-like protein pathetic [K14209]
- Ctns (118071212): cystinosin homolog isoform X1 [K12386]
- Picot (118070661): putative inorganic phosphate cotransporter isoform X1 [K12301]
- MFS10 (118073010): sialin [K12301]
- cathD (118065001): uncharacterized protein LOC118065001 [K01379; EC 3.4.23.5]
- CtsL1 (118068063): cathepsin L [K01365; EC 3.4.22.15]
- 118070875: beta-galactosidase-like [K12309; EC 3.2.1.23]
- 118070876: beta-galactosidase-like [K12309; EC 3.2.1.23]
- 118068339: lysosomal alpha-glucosidase-like [K12316; EC 3.2.1.20]
- 118069187: lysosomal acid glucosylceramidase-like [K01201; EC 3.2.1.45]
- 118072878: alpha-N-acetylgalactosaminidase [K01204; EC 3.2.1.49]
- Naglu (118066339): alpha-N-acetylglucosaminidase isoform X1 [K01205; EC 3.2.1.50]
- 118070935: alpha-N-acetylglucosaminidase-like [K01205; EC 3.2.1.50]
- 118068420: beta-glucuronidase [K01195; EC 3.2.1.31]
- 118068421: beta-glucuronidase-like [K01195; EC 3.2.1.31]
- Fuca (118072196): alpha-L-fucosidase [K01206; EC 3.2.1.51]
- Hexo2 (118066944): chitooligosaccharidolytic beta-N-acetylglucosaminidase isoform X1 [K12373; EC 3.2.1.52]
- 118068502: beta-hexosaminidase subunit beta-like [K12373; EC 3.2.1.52]
- Hexo1 (118071890): chitooligosaccharidolytic beta-N-acetylglucosaminidase [K12373; EC 3.2.1.52]
- LManII (118067105): lysosomal alpha-mannosidase isoform X1 [K12311; EC 3.2.1.24]
- 118071951: arylsulfatase B-like isoform X1 [K01135; EC 3.1.6.12]
- 118072907: arylsulfatase B-like [K01135; EC 3.1.6.12]
- 118074085: arylsulfatase B-like isoform X1 [K01135; EC 3.1.6.12]
- 118074101: arylsulfatase B-like [K01135; EC 3.1.6.12]
- Ids (118067214): iduronate 2-sulfatase [K01136; EC 3.1.6.13]
- Sgsh (118064740): N-sulphoglucosamine sulphohydrolase [K01565; EC 3.10.1.1]
- 118071371: phospholipase A2 group XV-like [K06129; EC 3.1.1.5]
- 118070295: prostatic acid phosphatase-like [K14410; EC 3.1.3.2]
- 118065893: sphingomyelin phosphodiesterase-like isoform X1 [K12350; EC 3.1.4.12]
- 118069417: sphingomyelin phosphodiesterase-like isoform X1 [K12350; EC 3.1.4.12]
- 118071145: N(4)-(Beta-N-acetylglucosaminyl)-L-asparaginase- like [K01444; EC 3.5.1.26]
- Ppt1 (118066852): palmitoyl-protein thioesterase 1 [K01074; EC 3.1.2.22]
- Ppt2 (118074302): lysosomal thioesterase PPT2 homolog [K01074; EC 3.1.2.22]
